EMBL GEMs Psychroserpens damuponensis JCM 17632: Transport, extracellular
Organism: Psychroserpens damuponensis JCM 17632
32 reactions and 12 genes.
The model file names no subsystems; reactions are grouped by the subsystem or pathway that their identifiers have in BiGG, VMH, KEGG or MetaCyc, so a group may be only a fragment of its pathway.

1. 4 aminobutyrate reversible transport in via proton symport
   4-Aminobutanoate [extracellular space] + H+ [extracellular space] <=> 4-Aminobutanoate [cytosol] + H+ [cytosol]

2. Acetaldehyde reversible transport
   Acetaldehyde [extracellular space] <=> Acetaldehyde [cytosol]
   Genes: none (spontaneous)

3. L alanine reversible transport via proton symport
   L-Alanine [extracellular space] + H+ [extracellular space] <=> L-Alanine [cytosol] + H+ [cytosol]
   Genes: WP_040282103.1

4. Alanine-Sodium symporter
   L-Alanine [extracellular space] + Sodium [extracellular space] => L-Alanine [cytosol] + Sodium [cytosol]
   Genes: WP_040282103.1

5. L arganine reversible transport via proton symport
   L-Arginine [extracellular space] + H+ [extracellular space] => L-Arginine [cytosol] + H+ [cytosol]
   Genes: WP_040278530.1

6. Benzoate transport (diffusion)
   Benzoate [extracellular space] <=> Benzoate [cytosol]
   Genes: none (spontaneous)

7. Choline transport via proton symport
   Choline [extracellular space] + H+ [extracellular space] <=> Choline [cytosol] + H+ [cytosol]

8. CO2 transporter via diffusion
   CO2 [extracellular space] <=> CO2 [cytosol]
   Genes: none (spontaneous)

9. Deoxyadenosine transport in via proton symport
   Deoxyadenosine [extracellular space] + H+ [extracellular space] => Deoxyadenosine [cytosol] + H+ [cytosol]
   Genes: WP_040281258.1

10. Deoxycytidine transport in via proton symport
   Deoxycytidine [extracellular space] + H+ [extracellular space] => Deoxycytidine [cytosol] + H+ [cytosol]
   Genes: WP_040281258.1

11. Deoxyuridine transport in via proton symport
   Deoxyuridine [extracellular space] + H+ [extracellular space] => Deoxyuridine [cytosol] + H+ [cytosol]
   Genes: WP_040281258.1

12. Ethanolamine transport via diffusion  extracellular
   Ethanolamine [extracellular space] <=> Ethanolamine [cytosol]

13. D-glucose transport in via proton symport
   D-Glucose [extracellular space] + H+ [extracellular space] => D-Glucose [cytosol] + H+ [cytosol]
   Genes: WP_040279236.1

14. Glyceraldehyde facilitated diffusion
   D-Glyceraldehyde [extracellular space] <=> D-Glyceraldehyde [cytosol]

15. Glycolate transport via proton symport, reversible
   Glycolate [extracellular space] + H+ [extracellular space] <=> Glycolate [cytosol] + H+ [cytosol]

16. Glycine reversible transport via proton symport
   Glycine [extracellular space] + H+ [extracellular space] <=> Glycine [cytosol] + H+ [cytosol]
   Genes: WP_040282103.1

17. H2O transport via diffusion
   H2O [extracellular space] <=> H2O [cytosol]
   Genes: WP_040278366.1 (can also be spontaneous)

18. H2St
   Hydrogen sulfide [extracellular space] <=> Hydrogen sulfide [cytosol]
   Genes: none (spontaneous)

19. Potassium reversible transport  via proton symport
   H+ [extracellular space] + Potassium [extracellular space] => H+ [cytosol] + Potassium [cytosol]
   Genes: WP_040281368.1 or WP_052467032.1

20. Lactose transport via proton symport
   H+ [extracellular space] + Lactose [extracellular space] <=> H+ [cytosol] + Lactose [cytosol]

21. Melibiose transport in via symport
   H+ [extracellular space] + Melibiose [extracellular space] => H+ [cytosol] + Melibiose [cytosol]

22. Sodium proton antiporter  HNA is 11
   Sodium [cytosol] + H+ [extracellular space] => H+ [cytosol] + Sodium [extracellular space]
   Genes: WP_040280050.1 or WP_040282160.1

23. Ammonia reversible transport
   Ammonium [extracellular space] <=> Ammonium [cytosol]
   Genes: none (spontaneous)

24. O2 transport  diffusion
   O2 [extracellular space] <=> O2 [cytosol]
   Genes: none (spontaneous)

25. Phosphate reversible transport via symport
   H+ [extracellular space] + Phosphate [extracellular space] <=> H+ [cytosol] + Phosphate [cytosol]
   Genes: WP_040280075.1

26. L proline reversible transport via proton symport
   H+ [extracellular space] + L-Proline [extracellular space] <=> H+ [cytosol] + L-Proline [cytosol]
   Genes: WP_040280460.1

27. Na+/Proline-L symporter
   Sodium [extracellular space] + L-Proline [extracellular space] => Sodium [cytosol] + L-Proline [cytosol]
   Genes: WP_040280460.1

28. Pyridoxine transport via diffusion
   Pyridoxine [extracellular space] <=> Pyridoxine [cytosol]

29. SO4t4 2
   2 Sodium [extracellular space] + Sulfate [extracellular space] => 2 Sodium [cytosol] + Sulfate [cytosol]
   Genes: WP_040279565.1

30. Thiamine transport in via proton symport
   H+ [extracellular space] + Thiamin [extracellular space] => H+ [cytosol] + Thiamin [cytosol]

31. Urea transport via facilitate diffusion
   Urea [extracellular space] <=> Urea [cytosol]

32. Uridine transport in via proton symport
   H+ [extracellular space] + Uridine [extracellular space] => H+ [cytosol] + Uridine [cytosol]
   Genes: WP_040281258.1